Organism: Solimicrobium silvestre. Proteins placed by automatic annotation (unreviewed entries).

Member: thymidylate synthase (EC 2.1.1.45). Genes: thyA (S2091_4016, A0A2S9GU55)
  dUMP + (6R)-5,10-methylene-5,6,7,8-tetrahydrofolate = 7,8-dihydrofolate + dTMP [RHEA:12104]

Pathway: dTTP biosynthesis (pyrimidine metabolism) in Solimicrobium silvestre.
